Tetrahydrofolate interconversion in Dolichospermum compactum NIES-806

Class: One-carbon metabolism. Proteins placed by automatic annotation (unreviewed entries).

Member: glycine hydroxymethyltransferase (EC 2.1.2.1). Genes: glyA (NIES806_45400, A0A1Z4VA75)
  (6R)-5,10-methylene-5,6,7,8-tetrahydrofolate + glycine + H2O = (6S)-5,6,7,8-tetrahydrofolate + L-serine [RHEA:15481]
Member: methylenetetrahydrofolate reductase (NADH) (EC 1.5.1.54); methylenetetrahydrofolate reductase [NAD(P)H] (EC 1.5.1.20). Genes: NIES806_41580 (A0A1Z4V8M9)
  (6S)-5-methyl-5,6,7,8-tetrahydrofolate + NAD(+) = (6R)-5,10-methylene-5,6,7,8-tetrahydrofolate + NADH + H(+) [RHEA:19821]
Member: methylenetetrahydrofolate dehydrogenase (NADP(+)) (EC 1.5.1.5); methenyltetrahydrofolate cyclohydrolase (EC 3.5.4.9). Genes: folD (NIES806_45510, A0A1Z4VA58)
  (6R)-5,10-methylene-5,6,7,8-tetrahydrofolate + NADP(+) = (6R)-5,10-methenyltetrahydrofolate + NADPH [RHEA:22812]
  (6R)-5,10-methenyltetrahydrofolate + H2O = (6R)-10-formyltetrahydrofolate + H(+) [RHEA:23700]
